GMP biosynthesis in Neisseria bacilliformis ATCC BAA-1200

Class: Purine metabolism. Proteins placed by automatic annotation (unreviewed entries).

Sub-pathway: GMP from XMP (L-Gln route)
Step 1 of 1: GMP synthase (glutamine-hydrolyzing) (EC 6.3.5.2). Genes: guaA (HMPREF9123_2001, F2BE45)
  XMP + L-glutamine + ATP + H2O = GMP + L-glutamate + AMP + diphosphate + 2 H(+) [RHEA:11680]
